A KEGG organism pathway
Organism: Shewanella mangrovisoli (Prokaryotes > Bacteria > other Gammaproteobacteria > Shewanella)
Genes are placed on KEGG's reference pathway by orthology. The organism may not use every step.

[Genes]
tolC (K0H60_03910): outer membrane channel protein TolC [K12340]
K0H60_18225: TolC family protein [K12340]
gspD (K0H60_01010): type II secretion system secretin GspD [K02453]
gspC (K0H60_01005): type II secretion system protein GspC [K02452]
gspF (K0H60_01020): type II secretion system inner membrane protein GspF [K02455]
gspG (K0H60_01025): type II secretion system major pseudopilin GspG [K02456]
gspH (K0H60_01030): type II secretion system minor pseudopilin GspH [K02457]
gspI (K0H60_01035): type II secretion system minor pseudopilin GspI [K02458]
gspJ (K0H60_01040): type II secretion system minor pseudopilin GspJ [K02459]
gspK (K0H60_01045): type II secretion system minor pseudopilin GspK [K02460]
gspL (K0H60_01050): type II secretion system protein GspL [K02461]
K0H60_01055: type II secretion system protein M [K02462]
gspE (K0H60_01015): type II secretion system ATPase GspE [K02454; EC 7.4.2.8]
secD (K0H60_05410): protein translocase subunit SecD [K03072]
secD (K0H60_07505): protein translocase subunit SecD [K03072]
secF (K0H60_05415): protein translocase subunit SecF [K03074]
secF (K0H60_07510): protein translocase subunit SecF [K03074]
secE (K0H60_01230): preprotein translocase subunit SecE [K03073]
secG (K0H60_05450): preprotein translocase subunit SecG [K03075]
secY (K0H60_01395): preprotein translocase subunit SecY [K03076]
yajC (K0H60_07500): preprotein translocase subunit YajC [K03210]
yidC (K0H60_00225): membrane protein insertase YidC [K03217]
secA (K0H60_18750): preprotein translocase subunit SecA [K03070; EC 7.4.2.8]
ftsY (K0H60_19840): signal recognition particle-docking protein FtsY [K03110]
secB (K0H60_00485): protein-export chaperone SecB [K03071]
ffh (K0H60_15120): signal recognition particle protein [K03106; EC 3.6.5.4]
tatA (K0H60_18665): Sec-independent protein translocase subunit TatA [K03116]
tatB (K0H60_18670): Sec-independent protein translocase protein TatB [K03117]
tatC (K0H60_18675): twin-arginine translocase subunit TatC [K03118]

The pathway described above: Bacterial secretion system - Shewanella mangrovisoli
KEGG pathway smay03070
Class: Environmental Information Processing > Membrane transport
